3-deoxy-D-manno-octulosonate biosynthesis in Helicobacter bilis ATCC 43879

Class: Carbohydrate biosynthesis. Proteins placed by automatic annotation (unreviewed entries).

Sub-pathway: 3-deoxy-D-manno-octulosonate from D-ribulose 5-phosphate
Step 2 of 3: 3-deoxy-8-phosphooctulonate synthase (EC 2.5.1.55). Genes: kdsA (HRAG_01060, C3XG64)
  D-arabinose 5-phosphate + phosphoenolpyruvate + H2O = 3-deoxy-alpha-D-manno-2-octulosonate-8-phosphate + phosphate [RHEA:14053]
